# DNA damage response > homologous recombination repair (HR) > Smc5-Smc6 complex > NSE1-NSE3-NSE4 subcomplex > component NSE3

Organism: Glycine max
Source: MapMan bin assignment (PLAZA 5.0)

Genes assigned to this bin (2):
- LOC100798069 (melanoma-associated antigen F1)
- LOC100813502 (melanoma-associated antigen 10-like)

Identifier: 14.3.6.2.3
Parent bin: DNA damage response > homologous recombination repair (HR) > Smc5-Smc6 complex > NSE1-NSE3-NSE4 subcomplex
